Pathway: Novobiocin biosynthesis - Gloeothece verrucosa
KEGG pathway cyj00401
Organism: Gloeothece verrucosa (Prokaryotes > Bacteria > Cyanobacteriota > Gloeothece)
Projected from a reference pathway through KEGG orthologs, so not all of it need apply to this organism.
Class: Metabolism > Biosynthesis of other secondary metabolites

## Reactions
- L-Tyrosine <=> 3-(4-Hydroxyphenyl)pyruvate. L-Tyrosine + 2-Oxoglutarate <=> 3-(4-Hydroxyphenyl)pyruvate + L-Glutamate (R00734, EC 2.6.1.1, 2.6.1.9). Catalysed by aspartate aminotransferase: Cyan7822_0269; histidinol-phosphate aminotransferase: Cyan7822_5578.
- Prephenate => 3-(4-Hydroxyphenyl)pyruvate. Prephenate + NAD+ <=> 3-(4-Hydroxyphenyl)pyruvate + CO2 + NADH + H+ (R01728, EC 1.3.1.12). Catalysed by prephenate dehydrogenase: Cyan7822_2396.
